Glycolysis in Pseudoclostridium thermosuccinogenes DSM 5807

Genome GCF_002896855.1 (Clostridia); 11 of 18 orthologous groups present.

- Pgi, Glucose-6-phosphate isomerase (COG0166; EC 5.3.1.9): CDO33_RS10370 (WP_103082615.1, 450 aa)
- PfkA, 6-phosphofructokinase, ATP- or PPi-dependent (COG0205; EC 2.7.1.11;EC 2.7.1.90): CDO33_RS05735 (WP_103080181.1, 323 aa), CDO33_RS15230 (WP_103081379.1, 361 aa), CDO33_RS15995 (WP_103082300.1, 415 aa)
- RbsK, 6-phosphofructokinase, ribokinase family (COG0524; EC 2.7.1.11): CDO33_RS01925 (WP_103081434.1, 323 aa), CDO33_RS05850 (WP_103080201.1, 300 aa), CDO33_RS08715 (WP_103083099.1, 302 aa), CDO33_RS10010 (WP_103080742.1, 312 aa), CDO33_RS12000 (WP_103081823.1, 327 aa), CDO33_RS13100 (WP_103083089.1, 323 aa), CDO33_RS15735 (WP_103081020.1, 340 aa)
- Fba, Fructose bisphosphate aldolase, class II (COG0191; EC 4.1.2.13): CDO33_RS15990 (WP_103082299.1, 309 aa)
- TpiA, Triosephosphate isomerase (COG0149; EC 5.3.1.1): CDO33_RS15165 (WP_103081368.1, 648 aa)
- GapA, Glyceraldehyde-3-phosphate dehydrogenase (COG0057; EC 1.2.1.12): CDO33_RS05890 (WP_103080208.1, 340 aa), CDO33_RS08395 (WP_103081212.1, 337 aa), CDO33_RS15170 (WP_103081369.1, 336 aa)
- Pgk, 3-phosphoglycerate kinase (COG0126; EC 2.7.2.3): CDO33_RS05895 (WP_103080209.1, 420 aa), CDO33_RS15165 (WP_103081368.1, 648 aa)
- GpmI, Phosphoglycerate mutase, BPG-independent (COG0696; EC 5.4.2.12): CDO33_RS02295 (WP_103082975.1, 527 aa), CDO33_RS15155 (WP_103081366.1, 512 aa)
- ApgM, Phosphoglycerate mutase, BPG-independent, archaeal type (COG3635; EC 5.4.2.12): CDO33_RS09325 (WP_103083189.1, 401 aa)
- Eno, Enolase (COG0148; EC 4.2.1.11): CDO33_RS15150 (WP_103081365.1, 440 aa)
- PykF, Pyruvate kinase (COG0469; EC 2.7.1.40): CDO33_RS14195 (WP_103080914.1, 584 aa)
Not found in this genome: Glk (COG0837), Hxk (COG5026), OxdD (COG2140), Pfk2 (COG4809), Fba1 (COG3588), FbaB (COG1830), GpmA (COG0588)
